A KEGG organism pathway
Organism: Staphylococcus carnosus subsp. carnosus (Prokaryotes > Bacteria > Bacilli > Staphylococcus)
The steps and any description are KEGG's general ones. This genome's genes are matched to them by orthology.

Reactions
  beta-Alanine <=> 3-Oxopropanoate. beta-Alanine + 2-Oxoglutarate <=> 3-Oxopropanoate + L-Glutamate (R00908, EC 2.6.1.19). Catalysed by 4-aminobutyrate aminotransferase: SCA_0283.
  beta-Alanine => Pantothenate. ATP + (R)-Pantoate + beta-Alanine <=> AMP + Diphosphate + Pantothenate (R02473, EC 6.3.2.1). Catalysed by pantoate--beta-alanine ligase: panC (SCA_2073).
  L-Aspartate => beta-Alanine. L-Aspartate <=> beta-Alanine + CO2 (R00489, EC 4.1.1.11). Catalysed by aspartate 1-decarboxylase: panD (SCA_2074).
  3-Ureidopropionate <=> beta-Alanine. 3-Ureidopropionate + H2O <=> beta-Alanine + CO2 + Ammonia (R00905, EC 3.5.1.6). Catalysed by beta-ureidopropionase / N-carbamoyl-L-amino-acid hydrolase: amaB (SCA_2063).
  3-Aminopropanal => beta-Alanine. 3-Aminopropanal + NAD+ + H2O <=> beta-Alanine + NADH + H+ (R00904, EC 1.2.1.3). Catalysed by aldehyde dehydrogenase (NAD+): SCA_1625, aldA (SCA_2103), aldA (SCA_2102).
  4-Aminobutyraldehyde => 4-Aminobutanoate. 4-Aminobutyraldehyde + NAD+ + H2O <=> 4-Aminobutanoate + NADH + H+ (R02549, EC 1.2.1.3). Catalysed by aldehyde dehydrogenase (NAD+): SCA_1625, aldA.

The pathway described above: beta-Alanine metabolism - Staphylococcus carnosus subsp. carnosus
KEGG pathway sca00410
Class: Metabolism > Metabolism of other amino acids
